LOC103865790 targets (part 2 of 3)
Brassica rapa, PlantRegMap

Genes with the motif in their promoter, continued:
LOC103843896, LOC103843898, LOC103843902, LOC103843904, LOC103843913, LOC103843914, LOC103843929, LOC103843944, LOC103843956, LOC103843958, LOC103843965, LOC103843969, LOC103843972, LOC103843974, LOC103843987, LOC103843990, LOC103843992, LOC103844004, LOC103844010, LOC103844012, LOC103844015, LOC103844019, LOC103844032, LOC103844033, LOC103844040,
LOC103844053, LOC103844058, LOC103844080, LOC103844091, LOC103844092, LOC103844093, LOC103844113, LOC103844116, LOC103844122, LOC103844138, LOC103844149, LOC103844152, LOC103844158, LOC103844177, LOC103844178, LOC103844192, LOC103844196, LOC103844198, LOC103844206, LOC103844211, LOC103844219, LOC103844226, LOC103844233, LOC103844234, LOC103844240,
LOC103844258, LOC103844259, LOC103844265, LOC103844270, LOC103844275, LOC103844277, LOC103844278, LOC103844283, LOC103844287, LOC103844323, LOC103844331, LOC103844332, LOC103844336, LOC103844344, LOC103844345, LOC103844351, LOC103844353, LOC103844367, LOC103844368, LOC103844391, LOC103844395, LOC103844400, LOC103844401, LOC103844404, LOC103844415,
LOC103844423, LOC103844424, LOC103844442, LOC103844447, LOC103844465, LOC103844466, LOC103844473, LOC103844498, LOC103844503, LOC103844513, LOC103844515, LOC103844516, LOC103844532, LOC103844537, LOC103844551, LOC103844555, LOC103844558, LOC103844564, LOC103844572, LOC103844582, LOC103844593, LOC103844595, LOC103844603, LOC103844604, LOC103844605,
LOC103844620, LOC103844622, LOC103844627, LOC103844642, LOC103844672, LOC103844673, LOC103844674, LOC103844675, LOC103844688, LOC103844699, LOC103844728, LOC103844729, LOC103844738, LOC103844744, LOC103844749, LOC103844754, LOC103844756, LOC103844761, LOC103844773, LOC103844776, LOC103844785, LOC103844789, LOC103844794, LOC103844801, LOC103844815,
LOC103844836, LOC103844839, LOC103844841, LOC103844845, LOC103844851, LOC103844868, LOC103844888, LOC103844892, LOC103844897, LOC103844901, LOC103844930, LOC103844944, LOC103844962, LOC103844967, LOC103844969, LOC103844986, LOC103844990, LOC103844997, LOC103845003, LOC103845008, LOC103845015, LOC103845037, LOC103845041, LOC103845042, LOC103845047,
LOC103845065, LOC103845071, LOC103845084, LOC103845093, LOC103845095, LOC103845099, LOC103845100, LOC103845110, LOC103845111, LOC103845117, LOC103845120, LOC103845128, LOC103845130, LOC103845143, LOC103845170, LOC103845174, LOC103845181, LOC103845183, LOC103845185, LOC103845189, LOC103845211, LOC103845215, LOC103845218, LOC103845221, LOC103845242,
LOC103845246, LOC103845247, LOC103845248, LOC103845249, LOC103845250, LOC103845252, LOC103845270, LOC103845272, LOC103845275, LOC103845276, LOC103845296, LOC103845297, LOC103845307, LOC103845309, LOC103845312, LOC103845328, LOC103845332, LOC103845338, LOC103845347, LOC103845352, LOC103845364, LOC103845380, LOC103845384, LOC103845404, LOC103845418,
LOC103845425, LOC103845434, LOC103845446, LOC103845449, LOC103845461, LOC103845474, LOC103845477, LOC103845494, LOC103845519, LOC103845524, LOC103845525, LOC103845530, LOC103845546, LOC103845554, LOC103845567, LOC103845569, LOC103845572, LOC103845582, LOC103845590, LOC103845591, LOC103845602, LOC103845603, LOC103845608, LOC103845612, LOC103845613,
LOC103845614, LOC103845617, LOC103845618, LOC103845623, LOC103845634, LOC103845652, LOC103845662, LOC103845668, LOC103845685, LOC103845691, LOC103845706, LOC103845707, LOC103845708, LOC103845712, LOC103845722, LOC103845732, LOC103845752, LOC103845772, LOC103845777, LOC103845779, LOC103845788, LOC103845791, LOC103845792, LOC103845804, LOC103845807,
LOC103845812, LOC103845815, LOC103845817, LOC103845818, LOC103845819, LOC103845822, LOC103845825, LOC103845826, LOC103845828, LOC103845836, LOC103845841, LOC103845851, LOC103845852, LOC103845855, LOC103845857, LOC103845865, LOC103845869, LOC103845875, LOC103845888, LOC103845891, LOC103845892, LOC103845897, LOC103845918, LOC103845931, LOC103845936,
LOC103845950, LOC103845964, LOC103845971, LOC103845980, LOC103846011, LOC103846012, LOC103846022, LOC103846034, LOC103846045, LOC103846072, LOC103846075, LOC103846076, LOC103846085, LOC103846086, LOC103846087, LOC103846098, LOC103846099, LOC103846100, LOC103846102, LOC103846106, LOC103846109, LOC103846116, LOC103846119, LOC103846122, LOC103846123,
LOC103846124, LOC103846131, LOC103846136, LOC103846138, LOC103846139, LOC103846141, LOC103846149, LOC103846159, LOC103846176, LOC103846177, LOC103846187, LOC103846188, LOC103846192, LOC103846201, LOC103846211, LOC103846225, LOC103846231, LOC103846232, LOC103846234, LOC103846256, LOC103846258, LOC103846264, LOC103846277, LOC103846283, LOC103846284,
LOC103846285, LOC103846289, LOC103846293, LOC103846299, LOC103846300, LOC103846309, LOC103846336, LOC103846342, LOC103846367, LOC103846374, LOC103846377, LOC103846383, LOC103846389, LOC103846396, LOC103846401, LOC103846417, LOC103846430, LOC103846432, LOC103846437, LOC103846451, LOC103846452, LOC103846468, LOC103846470, LOC103846476, LOC103846479,
LOC103846495, LOC103846511, LOC103846514, LOC103846520, LOC103846523, LOC103846524, LOC103846549, LOC103846579, LOC103846591, LOC103846607, LOC103846610, LOC103846625, LOC103846633, LOC103846641, LOC103846643, LOC103846648, LOC103846649, LOC103846653, LOC103846663, LOC103846668, LOC103846679, LOC103846694, LOC103846702, LOC103846704, LOC103846716,
LOC103846728, LOC103846747, LOC103846748, LOC103846752, LOC103846757, LOC103846760, LOC103846775, LOC103846782, LOC103846783, LOC103846785, LOC103846823, LOC103846824, LOC103846843, LOC103846844, LOC103846847, LOC103846859, LOC103846871, LOC103846873, LOC103846874, LOC103846891, LOC103846892, LOC103846894, LOC103846904, LOC103846906, LOC103846908,
LOC103846914, LOC103846932, LOC103846943, LOC103846960, LOC103846965, LOC103846968, LOC103846971, LOC103846974, LOC103846977, LOC103846984, LOC103846991, LOC103847001, LOC103847013, LOC103847030, LOC103847040, LOC103847051, LOC103847055, LOC103847062, LOC103847065, LOC103847070, LOC103847073, LOC103847076, LOC103847086, LOC103847088, LOC103847102,
LOC103847109, LOC103847115, LOC103847119, LOC103847121, LOC103847123, LOC103847133, LOC103847139, LOC103847151, LOC103847158, LOC103847162, LOC103847166, LOC103847167, LOC103847168, LOC103847170, LOC103847173, LOC103847174, LOC103847175, LOC103847180, LOC103847184, LOC103847190, LOC103847192, LOC103847201, LOC103847205, LOC103847215, LOC103847218,
LOC103847219, LOC103847225, LOC103847229, LOC103847236, LOC103847244, LOC103847245, LOC103847256, LOC103847258, LOC103847264, LOC103847268, LOC103847272, LOC103847273, LOC103847274, LOC103847282, LOC103847284, LOC103847286, LOC103847290, LOC103847307, LOC103847317, LOC103847318, LOC103847325, LOC103847328, LOC103847331, LOC103847337, LOC103847348,
LOC103847349, LOC103847357, LOC103847360, LOC103847362, LOC103847368, LOC103847371, LOC103847382, LOC103847388, LOC103847404, LOC103847410, LOC103847417, LOC103847419, LOC103847420, LOC103847423, LOC103847430, LOC103847442, LOC103847452, LOC103847473, LOC103847475, LOC103847483, LOC103847487, LOC103847488, LOC103847508, LOC103847523, LOC103847524,
LOC103847530, LOC103847541, LOC103847552, LOC103847555, LOC103847558, LOC103847565, LOC103847575, LOC103847578, LOC103847581, LOC103847583, LOC103847585, LOC103847586, LOC103847595, LOC103847598, LOC103847649, LOC103847662, LOC103847668, LOC103847669, LOC103847670, LOC103847671, LOC103847680, LOC103847690, LOC103847716, LOC103847737, LOC103847750,
LOC103847761, LOC103847763, LOC103847769, LOC103847772, LOC103847799, LOC103847807, LOC103847808, LOC103847813, LOC103847816, LOC103847839, LOC103847906, LOC103847922, LOC103847928, LOC103847957, LOC103847962, LOC103847968, LOC103847971, LOC103847980, LOC103847999, LOC103848014, LOC103848021, LOC103848033, LOC103848046, LOC103848055, LOC103848069,
LOC103848071, LOC103848074, LOC103848094, LOC103848100, LOC103848113, LOC103848118, LOC103848164, LOC103848166, LOC103848172, LOC103848175, LOC103848180, LOC103848183, LOC103848195, LOC103848197, LOC103848201, LOC103848208, LOC103848209, LOC103848216, LOC103848234, LOC103848242, LOC103848245, LOC103848251, LOC103848258, LOC103848260, LOC103848262,
LOC103848271, LOC103848278, LOC103848285, LOC103848290, LOC103848295, LOC103848330, LOC103848346, LOC103848356, LOC103848370, LOC103848376, LOC103848393, LOC103848396, LOC103848397, LOC103848410, LOC103848423, LOC103848425, LOC103848427, LOC103848447, LOC103848448, LOC103848455, LOC103848457, LOC103848460, LOC103848472, LOC103848476, LOC103848484,
LOC103848488, LOC103848490, LOC103848497, LOC103848501, LOC103848504, LOC103848523, LOC103848541, LOC103848582, LOC103848588, LOC103848590, LOC103848593, LOC103848598, LOC103848607, LOC103848610, LOC103848615, LOC103848631, LOC103848638, LOC103848641, LOC103848644, LOC103848652, LOC103848676, LOC103848701, LOC103848735, LOC103848748, LOC103848753,
LOC103848763, LOC103848767, LOC103848773, LOC103848774, LOC103848786, LOC103848811, LOC103848816, LOC103848819, LOC103848830, LOC103848837, LOC103848845, LOC103848846, LOC103848847, LOC103848848, LOC103848862, LOC103848867, LOC103848873, LOC103848879, LOC103848880, LOC103848893, LOC103848896, LOC103848914, LOC103848915, LOC103848933, LOC103848934,
LOC103848939, LOC103848947, LOC103848963, LOC103848984, LOC103848993, LOC103848997, LOC103849040, LOC103849048, LOC103849064, LOC103849071, LOC103849078, LOC103849085, LOC103849104, LOC103849126, LOC103849134, LOC103849143, LOC103849146, LOC103849148, LOC103849153, LOC103849160, LOC103849172, LOC103849178, LOC103849190, LOC103849192, LOC103849196,
LOC103849206, LOC103849227, LOC103849229, LOC103849239, LOC103849243, LOC103849253, LOC103849254, LOC103849263, LOC103849268, LOC103849269, LOC103849270, LOC103849275, LOC103849282, LOC103849290, LOC103849291, LOC103849297, LOC103849298, LOC103849308, LOC103849316, LOC103849323, LOC103849330, LOC103849334, LOC103849342, LOC103849344, LOC103849345,
LOC103849359, LOC103849379, LOC103849380, LOC103849384, LOC103849387, LOC103849401, LOC103849410, LOC103849416, LOC103849421, LOC103849448, LOC103849460, LOC103849467, LOC103849468, LOC103849473, LOC103849481, LOC103849485, LOC103849488, LOC103849498, LOC103849517, LOC103849520, LOC103849537, LOC103849548, LOC103849564, LOC103849567, LOC103849585,
LOC103849595, LOC103849596, LOC103849612, LOC103849614, LOC103849630, LOC103849633, LOC103849634, LOC103849640, LOC103849642, LOC103849666, LOC103849667, LOC103849670, LOC103849673, LOC103849681, LOC103849686, LOC103849691, LOC103849696, LOC103849700, LOC103849710, LOC103849728, LOC103849736, LOC103849739, LOC103849740, LOC103849745, LOC103849767,
LOC103849768, LOC103849773, LOC103849775, LOC103849779, LOC103849788, LOC103849799, LOC103849809, LOC103849811, LOC103849823, LOC103849824, LOC103849827, LOC103849828, LOC103849829, LOC103849830, LOC103849845, LOC103849855, LOC103849859, LOC103849863, LOC103849865, LOC103849925, LOC103849936, LOC103849949, LOC103849971, LOC103849980, LOC103849989,
LOC103849990, LOC103850040, LOC103850062, LOC103850073, LOC103850074, LOC103850078, LOC103850090, LOC103850098, LOC103850101, LOC103850122, LOC103850130, LOC103850138, LOC103850153, LOC103850158, LOC103850165, LOC103850173, LOC103850178, LOC103850180, LOC103850233, LOC103850236, LOC103850238, LOC103850255, LOC103850263, LOC103850272, LOC103850273,
LOC103850285, LOC103850291, LOC103850292, LOC103850296, LOC103850297, LOC103850299, LOC103850308, LOC103850356, LOC103850369, LOC103850376, LOC103850396, LOC103850409, LOC103850410, LOC103850415, LOC103850429, LOC103850439, LOC103850449, LOC103850454, LOC103850460, LOC103850466, LOC103850471, LOC103850498, LOC103850513, LOC103850549, LOC103850560,
LOC103850572, LOC103850575, LOC103850584, LOC103850585, LOC103850586, LOC103850587, LOC103850603, LOC103850605, LOC103850608, LOC103850609, LOC103850618, LOC103850620, LOC103850639, LOC103850653, LOC103850676, LOC103850679, LOC103850680, LOC103850681, LOC103850699, LOC103850708, LOC103850710, LOC103850721, LOC103850727, LOC103850729, LOC103850749,
LOC103850756, LOC103850763, LOC103850779, LOC103850782, LOC103850796, LOC103850804, LOC103850808, LOC103850821, LOC103850827, LOC103850828, LOC103850835, LOC103850843, LOC103850857, LOC103850872, LOC103850875, LOC103850881, LOC103850889, LOC103850898, LOC103850901, LOC103850909, LOC103850914, LOC103850925, LOC103850931, LOC103850935, LOC103850953,
LOC103850954, LOC103850956, LOC103850961, LOC103850962, LOC103850974, LOC103850981, LOC103851006, LOC103851009, LOC103851012, LOC103851015, LOC103851021, LOC103851022, LOC103851023, LOC103851028, LOC103851032, LOC103851038, LOC103851046, LOC103851047, LOC103851065, LOC103851066, LOC103851069, LOC103851070, LOC103851073, LOC103851081, LOC103851089,
LOC103851096, LOC103851097, LOC103851114, LOC103851121, LOC103851125, LOC103851133, LOC103851137, LOC103851142, LOC103851183, LOC103851188, LOC103851189, LOC103851194, LOC103851197, LOC103851206, LOC103851212, LOC103851214, LOC103851221, LOC103851226, LOC103851228, LOC103851246, LOC103851300, LOC103851301, LOC103851307, LOC103851311, LOC103851319,
LOC103851327, LOC103851340, LOC103851347, LOC103851358, LOC103851385, LOC103851398, LOC103851401, LOC103851414, LOC103851419, LOC103851434, LOC103851453, LOC103851455, LOC103851464, LOC103851478, LOC103851479, LOC103851481, LOC103851493, LOC103851494, LOC103851502, LOC103851511, LOC103851524, LOC103851526, LOC103851527, LOC103851531, LOC103851547,
LOC103851553, LOC103851554, LOC103851555, LOC103851573, LOC103851578, LOC103851631, LOC103851641, LOC103851651, LOC103851657, LOC103851672, LOC103851673, LOC103851682, LOC103851721, LOC103851724, LOC103851725, LOC103851737, LOC103851748, LOC103851752, LOC103851754, LOC103851764, LOC103851768, LOC103851772, LOC103851782, LOC103851790, LOC103851795,
LOC103851798, LOC103851799, LOC103851811, LOC103851819, LOC103851834, LOC103851859, LOC103851867, LOC103851874, LOC103851879, LOC103851882, LOC103851884, LOC103851903, LOC103851911, LOC103851914, LOC103851929, LOC103851941, LOC103851953, LOC103851955, LOC103851965, LOC103851974, LOC103852005, LOC103852010, LOC103852014, LOC103852034, LOC103852041,
LOC103852042, LOC103852048, LOC103852049, LOC103852050, LOC103852053, LOC103852060, LOC103852071, LOC103852087, LOC103852088, LOC103852111, LOC103852146, LOC103852164, LOC103852165, LOC103852173, LOC103852196, LOC103852210, LOC103852213, LOC103852218, LOC103852225, LOC103852246, LOC103852254, LOC103852268, LOC103852272, LOC103852274, LOC103852308,
LOC103852309, LOC103852322, LOC103852327, LOC103852343, LOC103852345, LOC103852348, LOC103852360, LOC103852375, LOC103852377, LOC103852381, LOC103852390, LOC103852396, LOC103852424, LOC103852433, LOC103852439, LOC103852444, LOC103852481, LOC103852485, LOC103852487, LOC103852488, LOC103852528, LOC103852551, LOC103852559, LOC103852569, LOC103852582,
LOC103852584, LOC103852587, LOC103852603, LOC103852607, LOC103852625, LOC103852628, LOC103852660, LOC103852664, LOC103852669, LOC103852670, LOC103852684, LOC103852689, LOC103852694, LOC103852706, LOC103852711, LOC103852717, LOC103852725, LOC103852741, LOC103852786, LOC103852790, LOC103852792, LOC103852797, LOC103852802, LOC103852805, LOC103852832,
LOC103852843, LOC103852849, LOC103852855, LOC103852869, LOC103852875, LOC103852880, LOC103852899, LOC103852925, LOC103852968, LOC103852984, LOC103852989, LOC103853010, LOC103853012, LOC103853027, LOC103853029, LOC103853045, LOC103853075, LOC103853083, LOC103853086, LOC103853089, LOC103853097, LOC103853121, LOC103853130, LOC103853134, LOC103853137,
LOC103853153, LOC103853161, LOC103853163, LOC103853164, LOC103853166, LOC103853172, LOC103853174, LOC103853200, LOC103853205, LOC103853211, LOC103853215, LOC103853218, LOC103853222, LOC103853226, LOC103853227, LOC103853229, LOC103853231, LOC103853232, LOC103853239, LOC103853240, LOC103853250, LOC103853272, LOC103853276, LOC103853300, LOC103853303,
LOC103853316, LOC103853317, LOC103853334, LOC103853336, LOC103853337, LOC103853344, LOC103853351, LOC103853367, LOC103853382, LOC103853391, LOC103853393, LOC103853403, LOC103853411, LOC103853444, LOC103853457, LOC103853462, LOC103853464, LOC103853465, LOC103853469, LOC103853481, LOC103853487, LOC103853496, LOC103853504, LOC103853508, LOC103853510,
LOC103853546, LOC103853549, LOC103853551, LOC103853552, LOC103853554, LOC103853559, LOC103853578, LOC103853579, LOC103853581, LOC103853586, LOC103853587, LOC103853592, LOC103853597, LOC103853602, LOC103853625, LOC103853626, LOC103853629, LOC103853641, LOC103853645, LOC103853654, LOC103853667, LOC103853685, LOC103853691, LOC103853717, LOC103853721,
LOC103853730, LOC103853731, LOC103853736, LOC103853737, LOC103853757, LOC103853770, LOC103853778, LOC103853779, LOC103853799, LOC103853809, LOC103853817, LOC103853825, LOC103853829, LOC103853830, LOC103853831, LOC103853837, LOC103853856, LOC103853857, LOC103853859, LOC103853861, LOC103853864, LOC103853865, LOC103853871, LOC103853873, LOC103853880,
LOC103853903, LOC103853905, LOC103853917, LOC103853946, LOC103853956, LOC103853973, LOC103853997, LOC103854013, LOC103854037, LOC103854042, LOC103854065, LOC103854078, LOC103854082, LOC103854111, LOC103854114, LOC103854118, LOC103854133, LOC103854134, LOC103854137, LOC103854160, LOC103854166, LOC103854170, LOC103854197, LOC103854203, LOC103854210,
LOC103854213, LOC103854238, LOC103854241, LOC103854243, LOC103854245, LOC103854256, LOC103854257, LOC103854264, LOC103854266, LOC103854273, LOC103854278, LOC103854283, LOC103854300, LOC103854315, LOC103854317, LOC103854318, LOC103854320, LOC103854323, LOC103854324, LOC103854334, LOC103854338, LOC103854344, LOC103854347, LOC103854362, LOC103854382,
LOC103854391, LOC103854396, LOC103854406, LOC103854407, LOC103854417, LOC103854423, LOC103854427, LOC103854435, LOC103854446, LOC103854449, LOC103854450, LOC103854481, LOC103854496, LOC103854512, LOC103854514, LOC103854518, LOC103854541, LOC103854544, LOC103854545, LOC103854560, LOC103854568, LOC103854570, LOC103854584, LOC103854588, LOC103854616,
LOC103854618, LOC103854624, LOC103854628, LOC103854633, LOC103854634, LOC103854645, LOC103854648, LOC103854654, LOC103854661, LOC103854664, LOC103854684, LOC103854689, LOC103854694, LOC103854713, LOC103854739, LOC103854756, LOC103854779, LOC103854795, LOC103854821, LOC103854822, LOC103854833, LOC103854836, LOC103854849, LOC103854850, LOC103854859,
LOC103854862, LOC103854863, LOC103854868, LOC103854878, LOC103854887, LOC103854905, LOC103854912, LOC103854937, LOC103854940, LOC103854942, LOC103854978, LOC103854982, LOC103854992, LOC103854995, LOC103855001, LOC103855011, LOC103855028, LOC103855036, LOC103855039, LOC103855068, LOC103855090, LOC103855112, LOC103855120, LOC103855123, LOC103855124,
LOC103855131, LOC103855135, LOC103855136, LOC103855138, LOC103855139, LOC103855151, LOC103855154, LOC103855167, LOC103855178, LOC103855180, LOC103855195, LOC103855197, LOC103855198, LOC103855214, LOC103855217, LOC103855232, LOC103855247, LOC103855250, LOC103855251, LOC103855255, LOC103855268, LOC103855280, LOC103855285, LOC103855290, LOC103855296,
LOC103855302, LOC103855314, LOC103855322, LOC103855349, LOC103855354, LOC103855373, LOC103855380, LOC103855390, LOC103855393, LOC103855399, LOC103855403, LOC103855404, LOC103855405, LOC103855408, LOC103855414, LOC103855416, LOC103855420, LOC103855428, LOC103855439, LOC103855447, LOC103855449, LOC103855456, LOC103855462, LOC103855478, LOC103855490,
LOC103855502, LOC103855503, LOC103855514, LOC103855517, LOC103855518, LOC103855522, LOC103855540, LOC103855542, LOC103855544, LOC103855570, LOC103855586, LOC103855587, LOC103855617, LOC103855618, LOC103855619, LOC103855622, LOC103855624, LOC103855636, LOC103855637, LOC103855651, LOC103855656, LOC103855666, LOC103855685, LOC103855686, LOC103855701,
LOC103855704, LOC103855715, LOC103855717, LOC103855721, LOC103855724, LOC103855742, LOC103855752, LOC103855756, LOC103855760, LOC103855761, LOC103855793, LOC103855808, LOC103855817, LOC103855828, LOC103855829, LOC103855847, LOC103855860, LOC103855880, LOC103855882, LOC103855893, LOC103855909, LOC103855911, LOC103855929, LOC103855936, LOC103855942,
LOC103855964, LOC103855974, LOC103855988, LOC103855993, LOC103855996, LOC103856005, LOC103856023, LOC103856024, LOC103856033, LOC103856045, LOC103856048, LOC103856053, LOC103856063, LOC103856080, LOC103856084, LOC103856085, LOC103856098, LOC103856111, LOC103856120, LOC103856126, LOC103856164, LOC103856166, LOC103856168, LOC103856187, LOC103856191,
LOC103856199, LOC103856214, LOC103856218, LOC103856220, LOC103856224, LOC103856236, LOC103856237, LOC103856245, LOC103856249, LOC103856258, LOC103856268, LOC103856269, LOC103856289, LOC103856291, LOC103856297, LOC103856302, LOC103856303, LOC103856316, LOC103856328, LOC103856349, LOC103856358, LOC103856361, LOC103856369, LOC103856375, LOC103856378,
LOC103856379, LOC103856380, LOC103856395, LOC103856405, LOC103856422, LOC103856431, LOC103856434, LOC103856447, LOC103856461, LOC103856487, LOC103856495, LOC103856506, LOC103856511, LOC103856514, LOC103856520, LOC103856527, LOC103856530, LOC103856539, LOC103856545, LOC103856577, LOC103856603, LOC103856604, LOC103856608, LOC103856609, LOC103856612,
LOC103856623, LOC103856624, LOC103856643, LOC103856649, LOC103856666, LOC103856691, LOC103856694, LOC103856695, LOC103856712, LOC103856713, LOC103856714, LOC103856715, LOC103856717, LOC103856729, LOC103856741, LOC103856750, LOC103856780, LOC103856782, LOC103856784, LOC103856798, LOC103856801, LOC103856804, LOC103856805, LOC103856820, LOC103856828,
LOC103856830, LOC103856834, LOC103856857, LOC103856858, LOC103856869, LOC103856871, LOC103856875, LOC103856880, LOC103856881, LOC103856889, LOC103856901, LOC103856906, LOC103856911, LOC103856912, LOC103856913, LOC103856917, LOC103856952, LOC103856959, LOC103856966, LOC103856968, LOC103856969, LOC103856980, LOC103856985, LOC103857002, LOC103857004,
LOC103857005, LOC103857009, LOC103857012, LOC103857021, LOC103857039, LOC103857040, LOC103857072, LOC103857079, LOC103857084, LOC103857128, LOC103857134, LOC103857139, LOC103857140, LOC103857146, LOC103857165, LOC103857185, LOC103857198, LOC103857200, LOC103857201, LOC103857211, LOC103857212, LOC103857221, LOC103857222, LOC103857227, LOC103857244,
LOC103857249, LOC103857251, LOC103857265, LOC103857279, LOC103857280, LOC103857317, LOC103857323, LOC103857355, LOC103857373, LOC103857389, LOC103857393, LOC103857395, LOC103857399, LOC103857402, LOC103857409, LOC103857415, LOC103857441, LOC103857465, LOC103857472, LOC103857478, LOC103857480, LOC103857483, LOC103857484, LOC103857489, LOC103857524,
LOC103857537, LOC103857555, LOC103857556, LOC103857575, LOC103857595, LOC103857597, LOC103857604, LOC103857605, LOC103857607, LOC103857618, LOC103857624, LOC103857633, LOC103857657, LOC103857670, LOC103857686, LOC103857687, LOC103857702, LOC103857705, LOC103857739, LOC103857754, LOC103857756, LOC103857763, LOC103857771, LOC103857775, LOC103857802,
LOC103857823, LOC103857834, LOC103857836, LOC103857869, LOC103857886, LOC103857896, LOC103857915, LOC103857928, LOC103857933, LOC103857936, LOC103857957, LOC103857998, LOC103858008, LOC103858014, LOC103858052, LOC103858075, LOC103858084, LOC103858106, LOC103858107, LOC103858108, LOC103858112, LOC103858113, LOC103858114, LOC103858120, LOC103858123,
LOC103858127, LOC103858145, LOC103858147, LOC103858150, LOC103858164, LOC103858184, LOC103858185, LOC103858188, LOC103858189, LOC103858198, LOC103858224, LOC103858240, LOC103858244, LOC103858246, LOC103858256, LOC103858258, LOC103858273, LOC103858296, LOC103858297, LOC103858306, LOC103858341, LOC103858359, LOC103858369, LOC103858372, LOC103858385,
LOC103858386, LOC103858392, LOC103858419, LOC103858420, LOC103858424, LOC103858427, LOC103858432, LOC103858445, LOC103858446, LOC103858470, LOC103858474, LOC103858479, LOC103858504, LOC103858512, LOC103858515, LOC103858536, LOC103858545, LOC103858550, LOC103858565, LOC103858580, LOC103858583, LOC103858584, LOC103858591, LOC103858607, LOC103858627,
LOC103858646, LOC103858653, LOC103858669, LOC103858672, LOC103858675, LOC103858679, LOC103858681, LOC103858689, LOC103858691, LOC103858700, LOC103858708, LOC103858714, LOC103858717, LOC103858732, LOC103858739, LOC103858745, LOC103858749, LOC103858753, LOC103858756, LOC103858760, LOC103858781, LOC103858823, LOC103858848, LOC103858864, LOC103858885,
LOC103858889, LOC103858892, LOC103858905, LOC103858911, LOC103858913, LOC103858915, LOC103858926, LOC103858979, LOC103858983, LOC103859005, LOC103859022, LOC103859024, LOC103859040, LOC103859042, LOC103859044, LOC103859047, LOC103859055, LOC103859062, LOC103859067, LOC103859082, LOC103859083, LOC103859085, LOC103859086, LOC103859089, LOC103859099,
LOC103859101, LOC103859102, LOC103859105, LOC103859106, LOC103859109, LOC103859113, LOC103859114, LOC103859118, LOC103859121, LOC103859125, LOC103859128, LOC103859129, LOC103859132, LOC103859133, LOC103859135, LOC103859143, LOC103859155, LOC103859166, LOC103859167, LOC103859185, LOC103859186, LOC103859195, LOC103859197, LOC103859198, LOC103859205,
LOC103859212, LOC103859214, LOC103859233, LOC103859235, LOC103859236, LOC103859238, LOC103859254, LOC103859260, LOC103859262, LOC103859263, LOC103859264, LOC103859270, LOC103859287, LOC103859288, LOC103859290, LOC103859301, LOC103859303, LOC103859307, LOC103859308, LOC103859312, LOC103859318, LOC103859319, LOC103859327, LOC103859328, LOC103859335,
LOC103859353, LOC103859358, LOC103859388, LOC103859401, LOC103859402, LOC103859410, LOC103859413, LOC103859417, LOC103859418, LOC103859432, LOC103859438, LOC103859439, LOC103859453, LOC103859456, LOC103859457, LOC103859466, LOC103859478, LOC103859499, LOC103859518, LOC103859526, LOC103859534, LOC103859542, LOC103859543, LOC103859546, LOC103859547,
LOC103859570, LOC103859574, LOC103859616, LOC103859627, LOC103859633, LOC103859651, LOC103859653, LOC103859664, LOC103859666, LOC103859679, LOC103859680, LOC103859682, LOC103859688, LOC103859702, LOC103859704, LOC103859719, LOC103859721, LOC103859743, LOC103859748, LOC103859752, LOC103859759, LOC103859765, LOC103859770, LOC103859774, LOC103859784,
LOC103859785, LOC103859787, LOC103859796, LOC103859800, LOC103859802, LOC103859808, LOC103859817, LOC103859818, LOC103859822, LOC103859825, LOC103859830, LOC103859833, LOC103859834, LOC103859835, LOC103859844, LOC103859846, LOC103859864, LOC103859866, LOC103859869, LOC103859878, LOC103859882, LOC103859886, LOC103859887, LOC103859895, LOC103859958
